Glutathione metabolism in unclassified Blautia (metagenomic species pangenome msp_1137)
Subsystem of Gut microbiome atlas model msp_1137, a genome-scale metabolic model of unclassified Blautia (metagenomic species pangenome msp_1137). It holds 5 reactions.
The model file names no subsystems; reactions are grouped by the subsystem or pathway that their identifiers have in BiGG, VMH, KEGG or MetaCyc, so a group may be only a fragment of its pathway.

reaction | equation | compartment | EC | gene rule | PMID
rxn00198: Isocitrate:NADP+ oxidoreductase (decarboxylating) | NADP + Isocitrate → NADPH + CO2 + 2-Oxoglutarate | cytosol | 1.1.1.42 | - | -
rxn00350: glutathione hydralase (periplasmic) | H2O + GSH ⇌ L-Glutamate + Cys-Gly | cytosol | 2.3.2.2, 3.4.11.4 | - | -
rxn00650: membrane alanyl aminopeptidase | H2O + Cys-Gly ⇌ Glycine + L-Cysteine | cytosol | 3.4.11.2, 3.4.11.1, 3.4.11.23, 3.4.13.3 | - | -
rxn12053: 2'-deoxyribonucleoside-diphosphate:tryparedoxin-disulfide | H2O + 2'-Deoxyribonucleoside diphosphate + Tryparedoxin disulfide → 2 H+ + Ribonucleoside diphosphate + Tryparedoxin | cytosol | 1.17.4.1 | - | -
rxn12054: 2'-deoxyribonucleoside-diphosphate:trypanothione-disulfide | TSH + Ribonucleoside diphosphate → H2O + TSST + 2'-Deoxyribonucleoside diphosphate | cytosol | 1.17.4.1 | - | -